Organism: Nostoc flagelliforme CCNUN1. Proteins placed by automatic annotation (unreviewed entries).

Sub-pathway: L-tryptophan from chorismate
Step 1 of 5: anthranilate synthase (EC 4.1.3.27). Genes: COO91_00783 (A0A2K8SHK7), trpE (COO91_01640, A0A2K8SJW5)
  chorismate + L-glutamine = anthranilate + pyruvate + L-glutamate + H(+) [RHEA:21732]
Step 2 of 5: anthranilate phosphoribosyltransferase (EC 2.4.2.18). Genes: trpD (COO91_00790, A0A2K8SHP3)
  N-(5-phospho-beta-D-ribosyl)anthranilate + diphosphate = 5-phospho-alpha-D-ribose 1-diphosphate + anthranilate [RHEA:11768]
Step 3 of 5: phosphoribosylanthranilate isomerase (EC 5.3.1.24). Genes: trpF (COO91_00337, A0A2K8SGC0), trpF (COO91_03205, A0A2K8SPD0)
  N-(5-phospho-beta-D-ribosyl)anthranilate = 1-(2-carboxyphenylamino)-1-deoxy-D-ribulose 5-phosphate [RHEA:21540]
Step 4 of 5: indole-3-glycerol-phosphate synthase (EC 4.1.1.48). Genes: trpC (COO91_00784, A0A2K8SHK1), trpC (COO91_06009, A0A2K8SX48)
  1-(2-carboxyphenylamino)-1-deoxy-D-ribulose 5-phosphate + H(+) = (1S,2R)-1-C-(indol-3-yl)glycerol 3-phosphate + CO2 + H2O [RHEA:23476]
Step 5 of 5: tryptophan synthase (EC 4.2.1.20). Genes: trpA (COO91_00786, A0A2K8SHK5), trpB (COO91_00788, A0A2K8SHM0), trpA (COO91_05142, A0A2K8SUX5), trpB (COO91_06013, A0A2K8SX42)
  (1S,2R)-1-C-(indol-3-yl)glycerol 3-phosphate + L-serine = D-glyceraldehyde 3-phosphate + L-tryptophan + H2O [RHEA:10532]

Pathway: L-tryptophan biosynthesis (amino-acid biosynthesis) in Nostoc flagelliforme CCNUN1.
